# Two-component system - Desulfatibacillum aliphaticivorans
KEGG pathway dal02020
Organism: Desulfatibacillum aliphaticivorans (Prokaryotes > Bacteria > Thermodesulfobacteriota > Desulfatibacillum)
Derived from the reference map by orthology, which does not show that the pathway is active here.
Class: Environmental Information Processing > Signal transduction

Two-component signal transduction systems enable bacteria to sense, respond, and adapt to changes in their environment or in their intracellular state. Each two-component system consists of a sensor protein-histidine kinase (HK) and a response regulator (RR). In the prototypical two-component pathway, the sensor HK phosphorylates its own conserved His residue in response to a signal(s) in the environment. Subsequently, the phosphoryl group of HK is transferred onto a specific Asp residue on the RR. The activated RR can then effect changes in cellular physiology, often by regulating gene expression. Two-component pathways thus often enable cells to sense and respond to stimuli by inducing changes in transcription.

Interactions and regulation (reference wiring, genes placed by orthology):
  Orthophosphate is linked to Dalk_1426 [phoR]/Dalk_2419 [phoR] (relation type not given).
  Dalk_1426 [phoR]/Dalk_2419 [phoR] activates Dalk_1425 [phoB1] by phosphorylation.
  Dalk_0878 [baeS]/Dalk_4023 [baeS] activates Dalk_0879 [baeR]/Dalk_4024 [baeR] by phosphorylation.
  Dalk_5097 [glnD] activates Dalk_3034 [glnB]/Dalk_5099 [glnB].
  Zinc cation/Lead is linked to Dalk_0339 [zraS]/Dalk_1965 [zraS] (relation type not given).
  Dalk_0339 [zraS]/Dalk_1965 [zraS] activates Dalk_0340 [zraR] group (Dalk_0340 [zraR], Dalk_1079 [zraR], Dalk_1816 [zraR], Dalk_2636 [zraR], Dalk_3884 [zraR], Dalk_4236 [zraR]) by phosphorylation.
  Dalk_0340 [zraR] group induces expression of Dalk_0338 [zraP].
  Nitrogen is linked to Dalk_0921 [ntrY] (relation type not given).
  Dalk_0921 [ntrY] activates Dalk_0922 [ntrX] by phosphorylation.
  Dalk_0922 [ntrX] induces expression of Dalk_1966 [nifA].
  Dalk_1418 [atoC] induces expression of Dalk_0056 [ACAT] group (Dalk_0056 [ACAT], Dalk_0104 [ACAT], Dalk_0492 [ACAT], Dalk_2638 [ACAT], Dalk_3190 [ACAT], Dalk_3344 [ACAT], Dalk_3345 [ACAT], Dalk_3619 [ACAT], Dalk_3863 [ACAT], Dalk_3910 [ACAT], Dalk_4045 [ACAT], Dalk_4047 [ACAT], Dalk_4048 [ACAT], Dalk_4943 [ACAT]).
  The complex of Dalk_1371 [pilR] + Dalk_1361 [rpoN] induces expression of Dalk_1373 [pilA]/Dalk_3114 [pilA].
  Hydrogen is linked to the complex of Dalk_2280 [hupU] + Dalk_2281 [hupV] (relation type not given).
  The complex of Dalk_0656 [cheA] group (Dalk_0656 [cheA], Dalk_3929 [cheA], Dalk_4483 [cheA], Dalk_4666 [cheA]) + Dalk_0094 [mcp] group (Dalk_0094 [mcp], Dalk_0474 [mcp], Dalk_0574 [mcp], Dalk_0779 [mcp], Dalk_0940 [mcp], Dalk_1078 [mcp], Dalk_1135 [mcp], Dalk_1166 [mcp], Dalk_2351 [mcp], Dalk_3926 [mcp], Dalk_3927 [mcp], Dalk_4485 [mcp], Dalk_4960 [mcp]) + Dalk_2352 [cheW] group (Dalk_2352 [cheW], Dalk_3928 [cheW], Dalk_4486 [cheW], Dalk_4668 [cheW], Dalk_4670 [cheW]) activates Dalk_0654 [cheY] group (Dalk_0654 [cheY], Dalk_0659 [cheY], Dalk_2353 [cheY], Dalk_3920 [cheY], Dalk_3922 [cheY], Dalk_4482 [cheY]) and Dalk_0655 [cheB] group (Dalk_0655 [cheB], Dalk_3924 [cheB], Dalk_4489 [cheB], Dalk_4665 [cheB], Dalk_0896 [cheBR], Dalk_5101 [cheBR]) by phosphorylation.
  Dalk_0655 [cheB] group inhibits Dalk_0094 [mcp] group by demethylation.
  Dalk_0657 [cheR] group (Dalk_0657 [cheR], Dalk_1591 [cheR], Dalk_3181 [cheR], Dalk_3925 [cheR], Dalk_4487 [cheR], Dalk_4669 [cheR], Dalk_0896 [cheBR], Dalk_5101 [cheBR]) activates Dalk_0094 [mcp] group by methylation.
  Dalk_1601 [divK]/Dalk_2907 [divK] indirectly inhibits Dalk_0895 [cckA].
  Dalk_0624 [flgM] inhibits Dalk_1000 [fliA].

Genes:
  Dalk_1426: PAS/PAC sensor signal transduction histidine kinase [K07636; EC 2.7.13.3]
  Dalk_2419: multi-sensor signal transduction histidine kinase [K07636; EC 2.7.13.3]
  Dalk_1425: two component transcriptional regulator, winged helix family [K07658]
  Dalk_1427: phosphate binding protein [K02040]
  Dalk_2274: ABC-type phosphate transport system periplasmic component-like protein [K02040]
  Dalk_2845: extracellular solute-binding protein [K02040]
  Dalk_3706: protease Do [K04771; EC 3.4.21.107]
  Dalk_0878: histidine kinase [K07642; EC 2.7.13.3]
  Dalk_4023: histidine kinase [K07642; EC 2.7.13.3]
  Dalk_0879: two component transcriptional regulator, winged helix family [K07664]
  Dalk_4024: two component transcriptional regulator, winged helix family [K07664]
  Dalk_0642: Putative flagellin protein [K02406]
  Dalk_0643: Putative flagellin protein [K02406]
  Dalk_1000: RNA polymerase, sigma 28 subunit, FliA/WhiG [K02405]
  Dalk_1014: Chemotaxis protein MotA [K02556]
  Dalk_0313: histidine kinase [K07652; EC 2.7.13.3]
  Dalk_0002: chromosomal replication initiator protein DnaA [K02313]
  Dalk_1575: histidine kinase [K14980; EC 2.7.13.3]
  Dalk_0306: Response regulator receiver domain protein (CheY-like) [K02490]
  Dalk_2327: Response regulator receiver domain protein (CheY-like) [K02490]
  Dalk_2566: two component transcriptional regulator, LuxR family [K07689]
  Dalk_0985: Carbon storage regulator, CsrA [K03563]
  Dalk_5097: UTP-GlnB uridylyltransferase, GlnD [K00990; EC 2.7.7.59]
  Dalk_3034: nitrogen regulatory protein P-II [K04751]
  Dalk_5099: nitrogen regulatory protein P-II [K04751]
  Dalk_5100: Glutamine synthetase, type I [K01915; EC 6.3.1.2]
  Dalk_0921: PAS/PAC sensor signal transduction histidine kinase [K13598; EC 2.7.13.3]
  Dalk_0922: Two-component, sigma54 specific, transcriptional regulator, Fis family [K13599]
  Dalk_1966: transcriptional regulator, NifA, Fis Family [K02584]
  Dalk_0339: PAS/PAC sensor signal transduction histidine kinase [K07709; EC 2.7.13.3]
  Dalk_1965: histidine kinase [K07709; EC 2.7.13.3]
  Dalk_0340: Two-component, sigma54 specific, transcriptional regulator, Fis family [K07713]
  Dalk_1079: PAS modulated sigma54 specific transcriptional regulator, Fis family [K07713]
  Dalk_1816: PAS modulated sigma54 specific transcriptional regulator, Fis family [K07713]
  Dalk_2636: PAS modulated sigma54 specific transcriptional regulator, Fis family [K07713]
  Dalk_3884: sigma54 specific transcriptional regulator, Fis family [K07713]
  Dalk_4236: PAS modulated sigma54 specific transcriptional regulator, Fis family [K07713]
  Dalk_0338: zinc-resistance associated protein [K07803]
  Dalk_1418: Two-component, sigma54 specific, transcriptional regulator, Fis family [K07714]
  Dalk_0056: Acetyl-CoA acetyltransferase (thiolase II-like) [K00626; EC 2.3.1.9]
  Dalk_0104: Acetyl-CoA acetyltransferase (thiolase II-like) [K00626; EC 2.3.1.9]
  Dalk_0492: Acetyl-CoA acetyltransferase (thiolase II-like) [K00626; EC 2.3.1.9]
  Dalk_2638: Acetyl-CoA acetyltransferase (thiolase II-like) [K00626; EC 2.3.1.9]
  Dalk_3190: Acetyl-CoA acetyltransferase (thiolase-II like) [K00626; EC 2.3.1.9]
  Dalk_3344: Propanoyl-CoA C-acyltransferase [K00626; EC 2.3.1.9]
  Dalk_3345: Acetyl-CoA acetyltransferase (thiolase II-like) [K00626; EC 2.3.1.9]
  Dalk_3619: Acetyl-CoA acetyltransferase (thiolase II-like) [K00626; EC 2.3.1.9]
  Dalk_3863: Acetyl-CoA acetyltransferase (thiolase II-like) [K00626; EC 2.3.1.9]
  Dalk_3910: Acetyl-CoA acetyltransferase (thiolase II-like) [K00626; EC 2.3.1.9]
  Dalk_4045: Acetyl-CoA acetyltransferase (thiolase II-like) [K00626; EC 2.3.1.9]
  Dalk_4047: Propanoyl-CoA C-acyltransferase [K00626; EC 2.3.1.9]
  Dalk_4048: Propanoyl-CoA C-acyltransferase [K00626; EC 2.3.1.9]
  Dalk_4943: Acetyl-CoA acetyltransferase (thiolase II-like) [K00626; EC 2.3.1.9]
  Dalk_1371: Two-component, sigma54 specific, transcriptional regulator, Fis family [K02667]
  Dalk_1361: RNA polymerase, sigma 54 subunit, RpoN [K03092]
  Dalk_1373: pilus-related protein, putative [K02650]
  Dalk_3114: Putative pilus-related protein [K02650]
  Dalk_2280: Regulatory H2-sensing hydrogenase, HupU [K23548; EC 1.12.99.6]
  Dalk_2281: Regulatory H2-sensing hydrogenase, HupV [K23549; EC 1.12.99.6]
  Dalk_0657: MCP methyltransferase (CheR-type) [K00575; EC 2.1.1.80]
  Dalk_1591: MCP methyltransferase (CheR-type) [K00575; EC 2.1.1.80]
  Dalk_3181: MCP methyltransferase (CheR-type) [K00575; EC 2.1.1.80]
  Dalk_3925: MCP methyltransferase (CheR-type) [K00575; EC 2.1.1.80]
  Dalk_4487: MCP methyltransferase (CheR-type) [K00575; EC 2.1.1.80]
  Dalk_4669: MCP methyltransferase (CheR-type) [K00575; EC 2.1.1.80]
  Dalk_0896: MCP methyltransferase/methylesterase CheR/CheB with PAS/PAC sensor [K13924; EC 2.1.1.80, 3.1.1.61]
  Dalk_5101: MCP methyltransferase/methylesterase CheR/CheB with PAS/PAC sensor [K13924; EC 2.1.1.80, 3.1.1.61]
  Dalk_0094: Protein with methyl-accepting chemotaxis protein (MCP) signaling domain [K03406]
  Dalk_0474: Putative methyl-accepting chemotaxis sensory transducer with Cache sensor and HAMP domain [K03406]
  Dalk_0574: Methyl-accepting chemotaxis sensory transducer [K03406]
  Dalk_0779: Methyl-accepting chemotaxis sensory transducer [K03406]
  Dalk_0940: Methyl-accepting chemotaxis sensory transducer [K03406]
  Dalk_1078: Methyl-accepting chemotaxis sensory transducer [K03406]
  Dalk_1135: Protein with methyl-accepting chemotaxis protein (MCP) signaling domain [K03406]
  Dalk_1166: Methyl-accepting chemotaxis sensory transducer [K03406]
  Dalk_2351: Protein with methyl-accepting chemotaxis protein (MCP) signaling domain [K03406]
  Dalk_3926: Putative methyl-accepting chemotaxis sensory transducer with Cache sensor and HAMP domain [K03406]
  Dalk_3927: Methyl-accepting chemotaxis sensory transducer [K03406]
  Dalk_4485: Putative methyl-accepting chemotaxis sensory transducer with Pas/Pac sensor [K03406]
  Dalk_4960: Methyl-accepting chemotaxis sensory transducer [K03406]
  Dalk_2352: Receptor-coupling factor, CheW [K03408]
  Dalk_3928: Receptor-coupling factor, CheW [K03408]
  Dalk_4486: Receptor-coupling factor, CheW [K03408]
  Dalk_4668: Receptor-coupling factor, CheW [K03408]
  Dalk_4670: Receptor-coupling factor, CheW [K03408]
  Dalk_0656: CheA signal transduction histidine kinase [K03407; EC 2.7.13.3]
  Dalk_3929: CheA signal transduction histidine kinase [K03407; EC 2.7.13.3]
  Dalk_4483: CheA signal transduction histidine kinase [K03407; EC 2.7.13.3]
  Dalk_4666: CheA signal transduction histidine kinase [K03407; EC 2.7.13.3]
  Dalk_0654: Response regulator receiver domain protein (CheY-like) [K03413]
  Dalk_0659: Response regulator receiver domain protein (CheY-like) [K03413]
  Dalk_2353: Response regulator receiver domain protein (CheY-like) [K03413]
  Dalk_3920: Response regulator receiver domain protein (CheY-like) [K03413]
  Dalk_3922: Protein with response regulator receiver domain [K03413]
  Dalk_4482: Response regulator receiver domain protein (CheY-like) [K03413]
  Dalk_0655: Response regulator receiver modulated CheB methylesterase [K03412; EC 3.1.1.61, 3.5.1.44]
  Dalk_3924: Response regulator receiver modulated CheB methylesterase [K03412; EC 3.1.1.61, 3.5.1.44]
  Dalk_4489: Response regulator receiver modulated CheB methylesterase [K03412; EC 3.1.1.61, 3.5.1.44]
  Dalk_4665: Response regulator receiver modulated CheB methylesterase [K03412; EC 3.1.1.61, 3.5.1.44]
  Dalk_1601: Response regulator receiver domain protein (CheY-like) [K11443]
  Dalk_2907: Response regulator receiver domain protein (CheY-like) [K11443]
  Dalk_0895: PAS/PAC sensor hybrid histidine kinase [K13587; EC 2.7.13.3]
  Dalk_0022: Putative TRAP-type C4-dicarboxylate transport system, DctP subunit [K11688]
  Dalk_0102: Putative TRAP-type C4-dicarboxylate transport system, DctP subunit [K11688]
  Dalk_0197: Putative TRAP-type C4-dicarboxylate transport system, DctP subunit [K11688]
  Dalk_0236: Putative TRAP-type C4-dicarboxylate transport system, DctP subunit [K11688]
  Dalk_0473: TRAP-type C4-dicarboxylate transport system, DctP subunit [K11688]
  Dalk_0795: Putative TRAP-type C4-dicarboxylate transport system, DctP subunit [K11688]
  Dalk_2017: Putative TRAP-type C4-dicarboxylate transport system, DctP subunit [K11688]
  Dalk_3334: Putative TRAP-type C4-dicarboxylate transport system, DctP subunit [K11688]
  Dalk_3643: Putative TRAP-type C4-dicarboxylate transport system, DctP subunit [K11688]
  Dalk_3902: Putative TRAP-type C4-dicarboxylate transport system, DctP subunit [K11688]
  Dalk_3903: Putative TRAP-type C4-dicarboxylate transport system, DctP subunit [K11688]
  Dalk_4223: Putative TRAP-type C4-dicarboxylate transport system, DctP subunit [K11688]
  Dalk_4261: Putative TRAP-type C4-dicarboxylate transport system, DctP subunit [K11688]
  Dalk_4428: TRAP-type C4-dicarboxylate transport system, DctP subunit [K11688]
  Dalk_4711: Putative TRAP-type C4-dicarboxylate transport system, DctP subunit [K11688]
  Dalk_0472: TRAP-type C4-dicarboxylate transport system, DctQ subunit [K11689]
  Dalk_4429: Putative TRAP-type C4-dicarboxylate transport system, DctQ subunit [K11689]
  Dalk_0471: TRAP-type C4-dicarboxylate transport system, DctM subunit [K11690]
  Dalk_2188: TRAP-type C4-dicarboxylate transport system, DctM subunit [K11690]
  Dalk_4430: TRAP-type C4-dicarboxylate transport system, DctM subunit [K11690]
  Dalk_3611: cyclic nucleotide-binding protein [K10914]
  Dalk_3876: cyclic nucleotide-binding protein [K10914]
  Dalk_5197: transcriptional regulator, Crp/Fnr family [K10914]
  Dalk_1148: cache, type 2 domain protein [K08738]
  Dalk_2357: Cytochrome bd quinol oxidase subunit I [K00425; EC 7.1.1.7]
  Dalk_2358: Cytochrome bd quinol oxidase subunit II [K00426; EC 7.1.1.7]
  Dalk_2345: outer membrane efflux protein [K12340]
  Dalk_3414: outer membrane efflux protein [K12340]
  Dalk_3730: outer membrane efflux protein [K12340]
  Dalk_4861: outer membrane efflux protein [K12340]
  Dalk_5050: outer membrane efflux protein [K12340]
  Dalk_0427: polysaccharide export protein [K01991]
  Dalk_1333: UDP-N-acetylglucosamine 2-epimerase [K01791; EC 5.1.3.14]
  Dalk_0624: Anti-sigma-28 factor FlgM family protein [K02398]
